RNA processing > mRNA silencing > miRNA pathway > miRNA nuclear export factor (HASTY)
Arabidopsis thaliana, MapMan bin assignment (PLAZA 5.0)

Identifier: 16.9.2.5
Parent bin: RNA processing > mRNA silencing > miRNA pathway

Genes assigned to this bin (1):
- HST
